Organism: Methylotenera mobilis JLW8. Proteins placed by automatic annotation (unreviewed entries).

Sub-pathway: glycine from L-serine
Step 1 of 1: glycine hydroxymethyltransferase (EC 2.1.2.1). Genes: glyA (Mmol_1559, C6WX14)
  (6R)-5,10-methylene-5,6,7,8-tetrahydrofolate + glycine + H2O = (6S)-5,6,7,8-tetrahydrofolate + L-serine [RHEA:15481]

Pathway: glycine biosynthesis (amino-acid biosynthesis) in Methylotenera mobilis JLW8.
